# ELOB
Organism: Homo sapiens
Evidence: text mining, prediction, high-throughput screens or automatic expansion of pathway diagrams; not curated as such by hand
Identifier: Q15370
Protein name: Elongin-B

Text-mined or predicted regulation:
- Transcription factors without a cited paper, each regulates transcription of ELOB: E2F4 [ARACNe-GTEx, PAZAR, DoRothEA confidence D]; EGR1, ESR1, ETS1, ZNF263 [PAZAR, DoRothEA confidence D]; YY1 [ENCODE-proximal]